# Cell wall organisation > pectin > rhamnogalacturonan I > biosynthesis > 1,5-alpha-arabinosyltransferase

Organism: Setaria italica
Source: MapMan bin assignment (PLAZA 5.0)

Genes assigned to this bin (1):
- Seita.2G356200

Identifier: 21.3.2.1.2
Parent bin: Cell wall organisation > pectin > rhamnogalacturonan I > biosynthesis
